Organism: Enterococcus rivorum. Proteins placed by automatic annotation (unreviewed entries).

Sub-pathway: L-serine from 3-phospho-D-glycerate
Step 1 of 3: phosphoglycerate dehydrogenase (EC 1.1.1.95); 2-oxoglutarate reductase (EC 1.1.1.399). Genes: BCR26_16595 (A0A1E5KU58)
  (2R)-3-phosphoglycerate + NAD(+) = 3-phosphooxypyruvate + NADH + H(+) [RHEA:12641]
  (R)-2-hydroxyglutarate + NAD(+) = 2-oxoglutarate + NADH + H(+) [RHEA:49612]
Step 2 of 3: phosphoserine transaminase (EC 2.6.1.52). Genes: serC (BCR26_16600, A0A1E5KU30)
  O-phospho-L-serine + 2-oxoglutarate = 3-phosphooxypyruvate + L-glutamate [RHEA:14329]
  4-(phosphooxy)-L-threonine + 2-oxoglutarate = (R)-3-hydroxy-2-oxo-4-phosphooxybutanoate + L-glutamate [RHEA:16573]

Pathway: L-serine biosynthesis (amino-acid biosynthesis) in Enterococcus rivorum.
